# Steroid hormone biosynthesis - Canis lupus familiaris (dog)
KEGG pathway cfa00140
Organism: Canis lupus familiaris (dog) (Eukaryotes > Animals > Mammals > Carnivora)
Genes are placed on KEGG's reference pathway by orthology. The organism may not use every step.
Class: Metabolism > Lipid metabolism

Steroid hormones derived from cholesterol are a class of biologically active compounds in vertebrates. The cholesterol side-chain cleavage enzyme CYP11A1 catalyzes conversion of cholesterol, a C27 compound, to the first C21 steroid, pregnenolone, which is converted by a bifunctional enzyme complex to the gestagen hormone, progesterone. Pregnenolone and progesterone are the starting materials for the three groups of steroids: C21 steroids of glucocorticoids and mineralocorticoids, C19 steroids of androgens, and C18 steroids of estrogens. (i) Progesterone is converted by hydroxylations at carbons 21 and 11 to corticosterone, which is further modified by hydroxylation and oxydoreduction at carbon 18 to yield aldosterone, a mineralcorticoid. Cortisol, the main glucocorticoid, is formed from 17alpha-hydroxyprogesterone with 11-deoxycortisol as an intermediate. (ii) Male hormone testosterone is formed from pregnenolone by two pathways, delta5 pathway via dehydroepiandrosterone and delta4 pathway via androstenedione. The enzyme CYP17A1 is responsible for the 17,20 lyase and 17alpha-hydroxylase activities in respective pathways. (iii) Female hormones estrone and estradiol are formed from testosterone and 4-androstene-3,17-dione by oxidative removal of the C19 methyl group and subsequent aromatization of ring A. In addition to these three groups, recent studies show that there is another group, termed neurosteroids, synthesized in the brain rather than the peripheral endocrine gland.

## C19-Steroid hormone biosynthesis (androgen backdoor pathway), pregnenolone => androsterone => dihydrotestosterone (module M00977, complete in this genome)
1. Pregnenolone => 17alpha-Hydroxypregnenolone. Pregnenolone + [Reduced NADPH---hemoprotein reductase] + Oxygen <=> 17alpha-Hydroxypregnenolone + [Oxidized NADPH---hemoprotein reductase] + H2O (R03783, EC 1.14.14.19). Catalysed by steroid 17alpha-monooxygenase / 17alpha-hydroxyprogesterone deacetylase: CYP17A1 (477807).
2. 17alpha-Hydroxypregnenolone <=> 17alpha-Hydroxyprogesterone. 17alpha-Hydroxypregnenolone + NAD+ <=> 17alpha-Hydroxyprogesterone + NADH + H+ (R03327, EC 1.1.1.145, 5.3.3.1). Catalysed by 3beta-hydroxy-Delta5-steroid dehydrogenase / steroid Delta-isomerase: HSD3B2 (483146).
3. 17alpha-Hydroxyprogesterone => 5alpha-Pregnan-17alpha-ol-3,20-dione. 5alpha-Pregnan-17alpha-ol-3,20-dione + NADP+ <=> 17alpha-Hydroxyprogesterone + NADPH + H+ (R13215, EC 1.3.1.22). Catalysed by 3-oxo-5-alpha-steroid 4-dehydrogenase 1: SRD5A1 (403716).
4. 5alpha-Pregnan-17alpha-ol-3,20-dione => 5alpha-Pregnane-3alpha,17alpha-diol-20-one. 5alpha-Pregnan-17alpha-ol-3,20-dione + NADH + H+ <=> 5alpha-Pregnane-3alpha,17alpha-diol-20-one + NAD+ (R13216, EC 1.1.1.239). Catalysed by 17beta-estradiol 17-dehydrogenase / all-trans-retinol dehydrogenase (NAD+) / 3alpha(17beta)-hydroxysteroid dehydrogenase (NAD+): HSD17B6 (481118).
5. 5alpha-Pregnane-3alpha,17alpha-diol-20-one => Androsterone. 5alpha-Pregnane-3alpha,17alpha-diol-20-one + [Reduced NADPH---hemoprotein reductase] + Oxygen <=> Androsterone + Acetate + [Oxidized NADPH---hemoprotein reductase] + H2O (R13218, EC 1.14.14.32). Catalysed by steroid 17alpha-monooxygenase / 17alpha-hydroxyprogesterone deacetylase: CYP17A1.
6. Androsterone => Androstan-3alpha,17beta-diol. Androstan-3alpha,17beta-diol + NAD+ <=> Androsterone + NADH + H+ (R13039, EC 1.1.1.51, 1.1.1.-). Catalysed by aldo-keto reductase family 1 member C3: AKR1C3 (497070); hydroxysteroid 17beta dehydrogenase 11: HSD17B11 (487848). Alternatively: Androsterone + NADPH + H+ <=> Androstan-3alpha,17beta-diol + NADP+ (R13219, EC 1.1.1.51, 1.1.1.64). Catalysed by aldo-keto reductase family 1 member C3: AKR1C3; testosterone 17beta-dehydrogenase (NADP+): HSD17B3 (100856708).
7. Androstan-3alpha,17beta-diol <=> Dihydrotestosterone. Androstan-3alpha,17beta-diol + NAD+ <=> Dihydrotestosterone + NADH + H+ (R04330, EC 1.1.1.239). Catalysed by 17beta-estradiol 17-dehydrogenase / all-trans-retinol dehydrogenase (NAD+) / 3alpha(17beta)-hydroxysteroid dehydrogenase (NAD+): HSD17B6.

## Steroid hormone biosynthesis, cholesterol => pregnenolone => progesterone (module M00107, complete in this genome)
1. Cholesterol => 20alpha-Hydroxycholesterol. Cholesterol + Oxygen + 2 H+ + 2 Reduced adrenal ferredoxin <=> 20alpha-Hydroxycholesterol + H2O + 2 Oxidized adrenal ferredoxin (R01454, EC 1.14.15.6). Catalysed by cholesterol monooxygenase (side-chain-cleaving): CYP11A1 (478365).
2. 20alpha-Hydroxycholesterol => 20alpha,22beta-Dihydroxycholesterol. 20alpha-Hydroxycholesterol + Oxygen + 2 Reduced adrenal ferredoxin + 2 H+ <=> 20alpha,22beta-Dihydroxycholesterol + H2O + 2 Oxidized adrenal ferredoxin (R04854, EC 1.14.15.6). Catalysed by cholesterol monooxygenase (side-chain-cleaving): CYP11A1.
3. From the substrate of step 1: Cholesterol => 22(R)-Hydroxycholesterol. Cholesterol + Oxygen + 2 Reduced adrenal ferredoxin + 2 H+ <=> 22(R)-Hydroxycholesterol + H2O + 2 Oxidized adrenal ferredoxin (R02723, EC 1.14.15.6). Catalysed by cholesterol monooxygenase (side-chain-cleaving): CYP11A1.
4. 22(R)-Hydroxycholesterol => 20alpha,22beta-Dihydroxycholesterol. 22(R)-Hydroxycholesterol + Oxygen + 2 Reduced adrenal ferredoxin + 2 H+ <=> 20alpha,22beta-Dihydroxycholesterol + H2O + 2 Oxidized adrenal ferredoxin (R04855, EC 1.14.15.6). Catalysed by cholesterol monooxygenase (side-chain-cleaving): CYP11A1.
5. 20alpha,22beta-Dihydroxycholesterol => Pregnenolone. 20alpha,22beta-Dihydroxycholesterol + Oxygen + 2 Reduced adrenal ferredoxin + 2 H+ <=> 4-Methylpentanal + Pregnenolone + 2 H2O + 2 Oxidized adrenal ferredoxin (R03933, EC 1.14.15.6). Catalysed by cholesterol monooxygenase (side-chain-cleaving): CYP11A1.
6. Pregnenolone <=> Progesterone. Pregnenolone + NAD+ <=> Progesterone + NADH + H+ (R02216, EC 1.1.1.145, 5.3.3.1). Catalysed by 3beta-hydroxy-Delta5-steroid dehydrogenase / steroid Delta-isomerase: HSD3B2.

## C19/C18-Steroid hormone biosynthesis, pregnenolone => androstenedione => estrone (module M00110, complete in this genome)
1. Pregnenolone => 17alpha-Hydroxypregnenolone. Reaction R03783 (CYP17A1), as in step 1 of module M00977.
2. 17alpha-Hydroxypregnenolone => Dehydroepiandrosterone. 17alpha-Hydroxypregnenolone + [Reduced NADPH---hemoprotein reductase] + Oxygen <=> Dehydroepiandrosterone + Acetate + [Oxidized NADPH---hemoprotein reductase] + H2O (R08517, EC 1.14.14.32). Catalysed by steroid 17alpha-monooxygenase / 17alpha-hydroxyprogesterone deacetylase: CYP17A1.
3. Dehydroepiandrosterone => Androstenedione. Dehydroepiandrosterone + NAD+ <=> Androstenedione + NADH + H+ (R01837, EC 1.1.1.145, 5.3.3.1). Catalysed by 3beta-hydroxy-Delta5-steroid dehydrogenase / steroid Delta-isomerase: HSD3B2.
4. Androstenedione => 19-Hydroxyandrost-4-ene-3,17-dione. Androstenedione + [Reduced NADPH---hemoprotein reductase] + Oxygen <=> 19-Hydroxyandrost-4-ene-3,17-dione + [Oxidized NADPH---hemoprotein reductase] + H2O (R01840, EC 1.14.14.14). Catalysed by aromatase: CYP19A1 (494003).
5. 19-Hydroxyandrost-4-ene-3,17-dione => 19-Oxoandrost-4-ene-3,17-dione. 19-Hydroxyandrost-4-ene-3,17-dione + [Reduced NADPH---hemoprotein reductase] + Oxygen <=> 19-Oxoandrost-4-ene-3,17-dione + [Oxidized NADPH---hemoprotein reductase] + 2 H2O (R04759, EC 1.14.14.14). Catalysed by aromatase: CYP19A1.
6. 19-Oxoandrost-4-ene-3,17-dione => Estrone. 19-Oxoandrost-4-ene-3,17-dione + Oxygen + [Reduced NADPH---hemoprotein reductase] <=> Estrone + Formate + [Oxidized NADPH---hemoprotein reductase] + H2O (R02351, EC 1.14.14.14). Catalysed by aromatase: CYP19A1.

## C19-Steroid hormone biosynthesis, pregnenolone => testosterone => dihydrotestosterone (module M00976, complete in this genome)
1. Pregnenolone => 17alpha-Hydroxypregnenolone. Reaction R03783 (CYP17A1), as in step 1 of module M00977.
2. 17alpha-Hydroxypregnenolone => Dehydroepiandrosterone. Reaction R08517 (CYP17A1), as in step 2 of module M00110.
3. Dehydroepiandrosterone => Androstenedione. Reaction R01837 (HSD3B2), as in step 3 of module M00110.
4. Androstenedione <=> Testosterone. Testosterone + NAD+ <=> Androstenedione + NADH + H+ (R01836, EC 1.1.1.239, 1.1.1.51). Catalysed by aldo-keto reductase family 1 member C3: AKR1C3; 17beta-estradiol 17-dehydrogenase / 3alpha(17beta)-hydroxysteroid dehydrogenase (NAD+): HSD17B2 (489690); 17beta-estradiol 17-dehydrogenase / all-trans-retinol dehydrogenase (NAD+) / 3alpha(17beta)-hydroxysteroid dehydrogenase (NAD+): HSD17B6; 17beta-estradiol 17-dehydrogenase / 3alpha(17beta)-hydroxysteroid dehydrogenase (NAD+) / 3-oxoacyl-[acyl-carrier protein] reductase alpha subunit: HSD17B8 (607895). Alternatively: Testosterone + NADP+ <=> Androstenedione + NADPH + H+ (R01838, EC 1.1.1.51, 1.1.1.64). Catalysed by aldo-keto reductase family 1 member C3: AKR1C3; testosterone 17beta-dehydrogenase (NADP+): HSD17B3.
5. Testosterone => Dihydrotestosterone. Dihydrotestosterone + NADP+ <=> Testosterone + NADPH + H+ (R02497, EC 1.3.1.22). Catalysed by 3-oxo-5-alpha-steroid 4-dehydrogenase 1: SRD5A1; 3-oxo-5-alpha-steroid 4-dehydrogenase 2: SRD5A2 (403715); 3-oxo-5-alpha-steroid 4-dehydrogenase 3 / polyprenol reductase: SRD5A3 (482155).

## C21-Steroid hormone biosynthesis, progesterone => cortisol/cortisone (module M00109, complete in this genome)
1. Progesterone => 17alpha-Hydroxyprogesterone. Progesterone + [Reduced NADPH---hemoprotein reductase] + Oxygen <=> 17alpha-Hydroxyprogesterone + [Oxidized NADPH---hemoprotein reductase] + H2O (R02211, EC 1.14.14.19). Catalysed by steroid 17alpha-monooxygenase / 17alpha-hydroxyprogesterone deacetylase: CYP17A1.
2. 17alpha-Hydroxyprogesterone => 11-Deoxycortisol. 17alpha-Hydroxyprogesterone + [Reduced NADPH---hemoprotein reductase] + Oxygen <=> 11-Deoxycortisol + [Oxidized NADPH---hemoprotein reductase] + H2O (R03326, EC 1.14.14.16). Catalysed by steroid 21-monooxygenase: CYP21A2 (415124).
3. 11-Deoxycortisol => Cortisol. 11-Deoxycortisol + 2 Reduced ferredoxin + Oxygen + 2 H+ <=> Cortisol + 2 Oxidized ferredoxin + H2O (R02843, EC 1.14.15.4). Catalysed by steroid 11beta-monooxygenase: CYP11B1 (482071).
4. Cortisol => Cortisone. Cortisol + NAD+ <=> Cortisone + NADH + H+ (R02834, EC 1.1.1.-). Catalysed by corticosteroid 11-beta-dehydrogenase isozyme 2: HSD11B2 (489758). Alternatively: Cortisol + NADP+ <=> Cortisone + NADPH + H+ (R02836, EC 1.1.1.146). Catalysed by corticosteroid 11-beta-dehydrogenase isozyme 1: HSD11B1 (449023), HSD11B1L (485027).

## C21-Steroid hormone biosynthesis, progesterone => corticosterone/aldosterone (module M00108, partly present)
1. Progesterone => 11-Deoxycorticosterone. Progesterone + [Reduced NADPH---hemoprotein reductase] + Oxygen <=> 11-Deoxycorticosterone + [Oxidized NADPH---hemoprotein reductase] + H2O (R02213, EC 1.14.14.16). Catalysed by steroid 21-monooxygenase: CYP21A2.
2. 11-Deoxycorticosterone => Corticosterone. 11-Deoxycorticosterone + 2 Reduced ferredoxin + Oxygen + 2 H+ <=> Corticosterone + 2 Oxidized ferredoxin + H2O (R03851, EC 1.14.15.4). Catalysed by steroid 11beta-monooxygenase: CYP11B1.
3. Corticosterone => 18-Hydroxycorticosterone. Reaction R03262. No gene is listed for this step.
4. 18-Hydroxycorticosterone => Aldosterone. Reaction R03263. No gene is listed for this step.

## Further reactions
Pregnenolone => 21-Hydroxypregnenolone. Pregnenolone + [Reduced NADPH---hemoprotein reductase] + Oxygen <=> 21-Hydroxypregnenolone + [Oxidized NADPH---hemoprotein reductase] + H2O (R03784, EC 1.14.14.16). Catalysed by steroid 21-monooxygenase: CYP21A2.
21-Hydroxypregnenolone => 11-Deoxycorticosterone. 21-Hydroxypregnenolone + NAD+ <=> 11-Deoxycorticosterone + NADH + H+ (R04163, EC 1.1.1.145, 5.3.3.1). Catalysed by 3beta-hydroxy-Delta5-steroid dehydrogenase / steroid Delta-isomerase: HSD3B2.
11-Deoxycorticosterone => 5alpha-Dihydrodeoxycorticosterone. 11-Deoxycorticosterone + NADPH + H+ <=> 5alpha-Dihydrodeoxycorticosterone + NADP+ (R08954, EC 1.3.1.22). Catalysed by 3-oxo-5-alpha-steroid 4-dehydrogenase 1: SRD5A1; 3-oxo-5-alpha-steroid 4-dehydrogenase 2: SRD5A2; 3-oxo-5-alpha-steroid 4-dehydrogenase 3 / polyprenol reductase: SRD5A3.
5alpha-Dihydrodeoxycorticosterone => Allotetrahydrodeoxycorticosterone. 5alpha-Dihydrodeoxycorticosterone + NADPH + H+ <=> Allotetrahydrodeoxycorticosterone + NADP+ (R08955, EC 1.1.1.213). Catalysed by aldo-keto reductase family 1 member C3: AKR1C3.
Pregnenolone => 3beta-Hydroxypregn-5-en-20-one sulfate. Pregnenolone + Sulfate <=> 3beta-Hydroxypregn-5-en-20-one sulfate + H2O (R08942, EC 3.1.6.2). Catalysed by steryl-sulfatase: STS (491727).
Pregnenolone => 7alpha-Hydroxypregnenolone. Pregnenolone + NADPH + H+ + Oxygen <=> 7alpha-Hydroxypregnenolone + NADP+ + H2O (R08943, EC 1.14.14.29). Catalysed by 25/26-hydroxycholesterol 7alpha-hydroxylase: CYP7B1 (486973).
Pregnenolone => 3beta-Hydroxypregn-5-en-20-one sulfate. Pregnenolone + 3'-Phosphoadenylyl sulfate <=> 3beta-Hydroxypregn-5-en-20-one sulfate + Adenosine 3',5'-bisphosphate (R08978, EC 2.8.2.2). Catalysed by alcohol sulfotransferase: SULT2B1 (484403).
17alpha-Hydroxypregnenolone => 17alpha,21-Dihydroxypregnenolone. 17alpha-Hydroxypregnenolone + [Reduced NADPH---hemoprotein reductase] + Oxygen <=> 17alpha,21-Dihydroxypregnenolone + [Oxidized NADPH---hemoprotein reductase] + H2O (R04675, EC 1.14.14.16). Catalysed by steroid 21-monooxygenase: CYP21A2.
17alpha,21-Dihydroxypregnenolone => 11-Deoxycortisol. 11-Deoxycortisol + H+ + NADH <=> 17alpha,21-Dihydroxypregnenolone + NAD+ (R04849, EC 1.1.1.145, 5.3.3.1). Catalysed by 3beta-hydroxy-Delta5-steroid dehydrogenase / steroid Delta-isomerase: HSD3B2.
17alpha,21-Dihydroxypregnenolone => 11beta,17alpha,21-Trihydroxypregnenolone. 17alpha,21-Dihydroxypregnenolone + 2 Reduced ferredoxin + Oxygen + 2 H+ <=> 11beta,17alpha,21-Trihydroxypregnenolone + 2 Oxidized ferredoxin + H2O (R04850, EC 1.14.15.4). Catalysed by steroid 11beta-monooxygenase: CYP11B1.
11beta,17alpha,21-Trihydroxypregnenolone => Cortisol. Cortisol + H+ + NADH <=> 11beta,17alpha,21-Trihydroxypregnenolone + NAD+ (R02840, EC 1.1.1.145, 5.3.3.1). Catalysed by 3beta-hydroxy-Delta5-steroid dehydrogenase / steroid Delta-isomerase: HSD3B2.
Cortisol => Dihydrocortisol. Dihydrocortisol + NADP+ <=> Cortisol + NADPH + H+ (R02841, EC 1.3.1.3). Catalysed by 3-oxo-5-beta-steroid 4-dehydrogenase: AKR1D1 (482711).
11beta-Hydroxyandrost-4-ene-3,17-dione => Adrenosterone. 11beta-Hydroxyandrost-4-ene-3,17-dione + NADP+ <=> Adrenosterone + NADPH + H+ (R04758, EC 1.1.1.146). Catalysed by corticosteroid 11-beta-dehydrogenase isozyme 1: HSD11B1, HSD11B1L.
11beta-Hydroxyandrost-4-ene-3,17-dione => 11beta,17beta-Dihydroxy-4-androsten-3-one. 11beta,17beta-Dihydroxy-4-androsten-3-one + NAD+ <=> 11beta-Hydroxyandrost-4-ene-3,17-dione + NADH + H+ (R08945, EC 1.1.1.62). Catalysed by 17beta-estradiol 17-dehydrogenase: HSD17B1 (607570); 17beta-estradiol 17-dehydrogenase / very-long-chain 3-oxoacyl-CoA reductase: HSD17B12 (475939); 17beta-estradiol 17-dehydrogenase / 3alpha(17beta)-hydroxysteroid dehydrogenase (NAD+): HSD17B2; 17beta-estradiol 17-dehydrogenase / all-trans-retinol dehydrogenase (NAD+) / 3alpha(17beta)-hydroxysteroid dehydrogenase (NAD+): HSD17B6; 17beta-estradiol 17-dehydrogenase / 3alpha(17beta)-hydroxysteroid dehydrogenase (NAD+) / 3-oxoacyl-[acyl-carrier protein] reductase alpha subunit: HSD17B8; 17beta-estradiol 17-dehydrogenase / 3beta-hydroxysteroid 3-dehydrogenase: HSD17B7 (609364).
11beta-Hydroxyandrost-4-ene-3,17-dione => 11beta,17beta-Dihydroxy-4-androsten-3-one. 11beta,17beta-Dihydroxy-4-androsten-3-one + NADP+ <=> 11beta-Hydroxyandrost-4-ene-3,17-dione + NADPH + H+ (R08980, EC 1.1.1.62). Catalysed by 17beta-estradiol 17-dehydrogenase: HSD17B1; 17beta-estradiol 17-dehydrogenase / very-long-chain 3-oxoacyl-CoA reductase: HSD17B12; 17beta-estradiol 17-dehydrogenase / 3alpha(17beta)-hydroxysteroid dehydrogenase (NAD+): HSD17B2; 17beta-estradiol 17-dehydrogenase / all-trans-retinol dehydrogenase (NAD+) / 3alpha(17beta)-hydroxysteroid dehydrogenase (NAD+): HSD17B6; 17beta-estradiol 17-dehydrogenase / 3alpha(17beta)-hydroxysteroid dehydrogenase (NAD+) / 3-oxoacyl-[acyl-carrier protein] reductase alpha subunit: HSD17B8; 17beta-estradiol 17-dehydrogenase / 3beta-hydroxysteroid 3-dehydrogenase: HSD17B7.
17alpha-Hydroxyprogesterone => 21-Deoxycortisol. 17alpha-Hydroxyprogesterone + 2 Reduced ferredoxin + Oxygen + 2 H+ <=> 21-Deoxycortisol + 2 Oxidized ferredoxin + H2O (R03329, EC 1.14.15.4). Catalysed by steroid 11beta-monooxygenase: CYP11B1.
21-Deoxycortisol => Cortisol. 21-Deoxycortisol + [Reduced NADPH---hemoprotein reductase] + Oxygen <=> Cortisol + [Oxidized NADPH---hemoprotein reductase] + H2O (R02838, EC 1.14.14.16). Catalysed by steroid 21-monooxygenase: CYP21A2.
21-Deoxycortisol => 11beta-Hydroxyandrost-4-ene-3,17-dione. 21-Deoxycortisol + [Reduced NADPH---hemoprotein reductase] + Oxygen <=> 11beta-Hydroxyandrost-4-ene-3,17-dione + Acetate + [Oxidized NADPH---hemoprotein reductase] + H2O (R13460, EC 1.14.14.32). Catalysed by steroid 17alpha-monooxygenase / 17alpha-hydroxyprogesterone deacetylase: CYP17A1.
17alpha-Hydroxyprogesterone => Androstenedione. 17alpha-Hydroxyprogesterone + [Reduced NADPH---hemoprotein reductase] + Oxygen <=> Androstenedione + Acetate + [Oxidized NADPH---hemoprotein reductase] + H2O (R08518, EC 1.14.14.32). Catalysed by steroid 17alpha-monooxygenase / 17alpha-hydroxyprogesterone deacetylase: CYP17A1.
Androstenedione => 5beta-Androstane-3,17-dione. 5beta-Androstane-3,17-dione + NADP+ <=> H+ + NADPH + Androstenedione (R01835, EC 1.3.1.3). Catalysed by 3-oxo-5-beta-steroid 4-dehydrogenase: AKR1D1.
Etiocholanolone => Etiocholan-3alpha-ol-17-one 3-glucuronide. Etiocholanolone + UDP-glucuronate <=> Etiocholan-3alpha-ol-17-one 3-glucuronide + UDP (R04352, EC 2.4.1.17). Catalysed by glucuronosyltransferase: UGT1A6 (403629), 480777, 102154742, UGT2A3 (100856129), 100688694, 100688473, 102154822.
Androstenedione => 11beta-Hydroxyandrost-4-ene-3,17-dione. 2 Reduced adrenal ferredoxin + Androstenedione + Oxygen + 2 H+ <=> 11beta-Hydroxyandrost-4-ene-3,17-dione + 2 Oxidized adrenal ferredoxin + H2O (R02725, EC 1.14.15.4). Catalysed by steroid 11beta-monooxygenase: CYP11B1.
Androstenedione => 5alpha-Androstane-3,17-dione. 5alpha-Androstane-3,17-dione + NADP+ <=> Androstenedione + NADPH + H+ (R10242, EC 1.3.1.22). Catalysed by 3-oxo-5-alpha-steroid 4-dehydrogenase 1: SRD5A1; 3-oxo-5-alpha-steroid 4-dehydrogenase 2: SRD5A2; 3-oxo-5-alpha-steroid 4-dehydrogenase 3 / polyprenol reductase: SRD5A3.
5alpha-Androstane-3,17-dione => Androsterone. Androsterone + NAD+ <=> 5alpha-Androstane-3,17-dione + NADH + H+ (R02476, EC 1.1.1.239). Catalysed by 17beta-estradiol 17-dehydrogenase / all-trans-retinol dehydrogenase (NAD+) / 3alpha(17beta)-hydroxysteroid dehydrogenase (NAD+): HSD17B6.
Androsterone => Androsterone glucuronide. Androsterone + UDP-glucuronate <=> Androsterone glucuronide + UDP (R02478, EC 2.4.1.17). Catalysed by glucuronosyltransferase: UGT1A6, 480777, 102154742, UGT2A3, 100688694, 100688473, 102154822.
5alpha-Androstane-3,17-dione => Dihydrotestosterone. 5alpha-Androstane-3,17-dione + NADPH + H+ <=> Dihydrotestosterone + NADP+ (R13220, EC 1.1.1.51, 1.1.1.64). Catalysed by aldo-keto reductase family 1 member C3: AKR1C3; testosterone 17beta-dehydrogenase (NADP+): HSD17B3.
5alpha-Androstane-3,17-dione => Dihydrotestosterone. 5alpha-Androstane-3,17-dione + NADH + H+ <=> Dihydrotestosterone + NAD+ (R13221, EC 1.1.1.51). Catalysed by aldo-keto reductase family 1 member C3: AKR1C3.
Cholesterol => Cholesterol sulfate. Cholesterol + Sulfate <=> Cholesterol sulfate + H2O (R08941, EC 3.1.6.2). Catalysed by steryl-sulfatase: STS.
Cholesterol => Cholesterol sulfate. Cholesterol + 3'-Phosphoadenylyl sulfate <=> Cholesterol sulfate + Adenosine 3',5'-bisphosphate (R08977, EC 2.8.2.2). Catalysed by alcohol sulfotransferase: SULT2B1.
20alpha-Hydroxycholesterol => 17alpha,20alpha-Dihydroxycholesterol. 20alpha-Hydroxycholesterol + [Reduced NADPH---hemoprotein reductase] + Oxygen <=> 17alpha,20alpha-Dihydroxycholesterol + [Oxidized NADPH---hemoprotein reductase] + H2O (R04853, EC 1.14.14.19). Catalysed by steroid 17alpha-monooxygenase / 17alpha-hydroxyprogesterone deacetylase: CYP17A1.
17alpha,20alpha-Dihydroxycholesterol => 4-Methylpentanal + 17alpha-Hydroxypregnenolone. 17alpha,20alpha-Dihydroxycholesterol + 2 Oxygen + 4 H+ + 4 Reduced adrenal ferredoxin <=> 17alpha-Hydroxypregnenolone + 4-Methylpentanal + 3 H2O + 4 Oxidized adrenal ferredoxin (R04676, EC 1.14.15.6). Catalysed by cholesterol monooxygenase (side-chain-cleaving): CYP11A1.
Progesterone => 5alpha-Pregnane-3,20-dione. 5alpha-Pregnane-3,20-dione + NADP+ <=> Progesterone + NADPH + H+ (R02208, EC 1.3.1.22). Catalysed by 3-oxo-5-alpha-steroid 4-dehydrogenase 1: SRD5A1; 3-oxo-5-alpha-steroid 4-dehydrogenase 2: SRD5A2; 3-oxo-5-alpha-steroid 4-dehydrogenase 3 / polyprenol reductase: SRD5A3.
5alpha-Pregnane-3,20-dione => Allopregnanolone. 5alpha-Pregnane-3,20-dione + NADPH + H+ <=> Allopregnanolone + NADP+ (R08957, EC 1.1.1.213). Catalysed by aldo-keto reductase family 1 member C3: AKR1C3.
Allopregnanolone => 5alpha-Pregnane-3alpha,17alpha-diol-20-one. Allopregnanolone + [Reduced NADPH---hemoprotein reductase] + Oxygen <=> 5alpha-Pregnane-3alpha,17alpha-diol-20-one + [Oxidized NADPH---hemoprotein reductase] + H2O (R13213, EC 1.14.14.19). Catalysed by steroid 17alpha-monooxygenase / 17alpha-hydroxyprogesterone deacetylase: CYP17A1.
5alpha-Pregnan-20alpha-ol-3-one => 5alpha-Pregnane-3alpha,20alpha-diol. 5alpha-Pregnan-20alpha-ol-3-one + NADPH + H+ <=> 5alpha-Pregnane-3alpha,20alpha-diol + NADP+ (R08960, EC 1.1.1.213). Catalysed by aldo-keto reductase family 1 member C3: AKR1C3.
5alpha-Pregnane-3,20-dione => 5alpha-Pregnan-17alpha-ol-3,20-dione. 5alpha-Pregnane-3,20-dione + [Reduced NADPH---hemoprotein reductase] + Oxygen <=> 5alpha-Pregnan-17alpha-ol-3,20-dione + [Oxidized NADPH---hemoprotein reductase] + H2O (R13212, EC 1.14.14.19). Catalysed by steroid 17alpha-monooxygenase / 17alpha-hydroxyprogesterone deacetylase: CYP17A1.
Progesterone <=> 5beta-Pregnane-3,20-dione. 5beta-Pregnane-3,20-dione + Acceptor <=> Progesterone + Reduced acceptor (R02215, EC 1.3.99.6). Catalysed by 3-oxo-5-beta-steroid 4-dehydrogenase: AKR1D1.
Progesterone => 11beta-Hydroxyprogesterone. Progesterone + 2 Reduced ferredoxin + Oxygen + 2 H+ <=> 11beta-Hydroxyprogesterone + 2 Oxidized ferredoxin + H2O (R02218, EC 1.14.15.4). Catalysed by steroid 11beta-monooxygenase: CYP11B1.
11beta-Hydroxyprogesterone => Corticosterone. 11beta-Hydroxyprogesterone + [Reduced NADPH---hemoprotein reductase] + Oxygen <=> Corticosterone + [Oxidized NADPH---hemoprotein reductase] + H2O (R03849, EC 1.14.14.16). Catalysed by steroid 21-monooxygenase: CYP21A2.
Corticosterone => 11-Dehydrocorticosterone. Corticosterone + NAD+ <=> 11-Dehydrocorticosterone + NADH + H+ (R03847, EC 1.1.1.-). Catalysed by corticosteroid 11-beta-dehydrogenase isozyme 2: HSD11B2.
Corticosterone => 11-Dehydrocorticosterone. Corticosterone + NADP+ <=> 11-Dehydrocorticosterone + NADPH + H+ (R03848, EC 1.1.1.146). Catalysed by corticosteroid 11-beta-dehydrogenase isozyme 1: HSD11B1, HSD11B1L.
11beta-Hydroxyprogesterone => 21-Deoxycortisol. 21-Deoxycortisol + [Oxidized NADPH---hemoprotein reductase] + H2O <=> 11beta-Hydroxyprogesterone + [Reduced NADPH---hemoprotein reductase] + Oxygen (R04852, EC 1.14.14.19). Catalysed by steroid 17alpha-monooxygenase / 17alpha-hydroxyprogesterone deacetylase: CYP17A1.
Progesterone => 5beta-Pregnane-3,20-dione. Progesterone + NADPH + H+ <=> 5beta-Pregnane-3,20-dione + NADP+ (R02219, EC 1.3.1.3). Catalysed by 3-oxo-5-beta-steroid 4-dehydrogenase: AKR1D1.
Dehydroepiandrosterone => Dehydroepiandrosterone sulfate. 3'-Phosphoadenylyl sulfate + Dehydroepiandrosterone <=> Adenosine 3',5'-bisphosphate + Dehydroepiandrosterone sulfate (R03405, EC 2.8.2.2). Catalysed by alcohol sulfotransferase: SULT2B1.
Dehydroepiandrosterone sulfate => Dehydroepiandrosterone. Dehydroepiandrosterone sulfate + H2O <=> Dehydroepiandrosterone + Sulfate (R03404, EC 3.1.6.2). Catalysed by steryl-sulfatase: STS.
Dehydroepiandrosterone => Androstenediol. Androstenediol + NAD+ <=> Dehydroepiandrosterone + NADH + H+ (R03406, EC 1.1.1.51). Catalysed by aldo-keto reductase family 1 member C3: AKR1C3.
Androstenediol => Testosterone. Testosterone + H+ + NADH <=> Androstenediol + NAD+ (R02499, EC 1.1.1.145, 5.3.3.1). Catalysed by 3beta-hydroxy-Delta5-steroid dehydrogenase / steroid Delta-isomerase: HSD3B2.
Testosterone => 5beta-Dihydrotestosterone. 5beta-Dihydrotestosterone + NADP+ <=> Testosterone + NADPH + H+ (R02498, EC 1.3.1.3). Catalysed by 3-oxo-5-beta-steroid 4-dehydrogenase: AKR1D1.
Testosterone => 19-Hydroxytestosterone. Testosterone + [Reduced NADPH---hemoprotein reductase] + Oxygen <=> 19-Hydroxytestosterone + [Oxidized NADPH---hemoprotein reductase] + H2O (R02501, EC 1.14.14.14). Catalysed by aromatase: CYP19A1.
19-Hydroxytestosterone => 19-Oxotestosterone. 19-Hydroxytestosterone + [Reduced NADPH---hemoprotein reductase] + Oxygen <=> 19-Oxotestosterone + [Oxidized NADPH---hemoprotein reductase] + 2 H2O (R04761, EC 1.14.14.14). Catalysed by aromatase: CYP19A1.
19-Oxotestosterone => Estradiol-17beta. 19-Oxotestosterone + Oxygen + [Reduced NADPH---hemoprotein reductase] <=> Estradiol-17beta + Formate + [Oxidized NADPH---hemoprotein reductase] + H2O (R03087, EC 1.14.14.14). Catalysed by aromatase: CYP19A1.
Estradiol-17beta <=> Estrone. Estradiol-17beta + NAD+ <=> Estrone + NADH + H+ (R02352, EC 1.1.1.51, 1.1.1.62). Catalysed by 17beta-estradiol 17-dehydrogenase: HSD17B1; aldo-keto reductase family 1 member C3: AKR1C3; 17beta-estradiol 17-dehydrogenase / very-long-chain 3-oxoacyl-CoA reductase: HSD17B12; 17beta-estradiol 17-dehydrogenase / 3alpha(17beta)-hydroxysteroid dehydrogenase (NAD+): HSD17B2; 17beta-estradiol 17-dehydrogenase / all-trans-retinol dehydrogenase (NAD+) / 3alpha(17beta)-hydroxysteroid dehydrogenase (NAD+): HSD17B6; 17beta-estradiol 17-dehydrogenase / 3alpha(17beta)-hydroxysteroid dehydrogenase (NAD+) / 3-oxoacyl-[acyl-carrier protein] reductase alpha subunit: HSD17B8; 17beta-estradiol 17-dehydrogenase / 3beta-hydroxysteroid 3-dehydrogenase: HSD17B7.
Estrone => 2-Hydroxyestrone. Estrone + H+ + Oxygen + NADH <=> 2-Hydroxyestrone + NAD+ + H2O (R02354, EC 1.14.14.1). Catalysed by cytochrome P450 family 1 subfamily A1: CYP1A1 (100686778).
2-Hydroxyestrone => 2-Methoxyestrone. 2-Hydroxyestrone + S-Adenosyl-L-methionine <=> 2-Methoxyestrone + S-Adenosyl-L-homocysteine (R04762, EC 2.1.1.6). Catalysed by catechol O-methyltransferase: COMT (445450), 106560171.
2-Methoxyestrone => 2-Methoxyestrone 3-glucuronide. 2-Methoxyestrone + UDP-glucuronate <=> 2-Methoxyestrone 3-glucuronide + UDP (R04353, EC 2.4.1.17). Catalysed by glucuronosyltransferase: UGT1A6, 480777, 102154742, UGT2A3, 100688694, 100688473, 102154822.
Estrone => 2-Hydroxyestrone. Estrone + H+ + Oxygen + NADPH <=> 2-Hydroxyestrone + NADP+ + H2O (R02355, EC 1.14.14.1). Catalysed by cytochrome P450 family 1 subfamily A1: CYP1A1.
Estrone => 16alpha-Hydroxyestrone. Estrone + H+ + Oxygen + NADPH <=> 16alpha-Hydroxyestrone + NADP+ + H2O (R02356, EC 1.14.14.1). Catalysed by cytochrome P450 family 3 subfamily A: CYP3A26 (415127), 489851.
Estrone => Estrone glucuronide. Estrone + UDP-glucuronate <=> Estrone glucuronide + UDP (R02358, EC 2.4.1.17). Catalysed by glucuronosyltransferase: UGT1A6, 480777, 102154742, UGT2A3, 100688694, 100688473, 102154822.
Estradiol-17beta <=> Estrone. Estradiol-17beta + NADP+ <=> Estrone + NADPH + H+ (R02353, EC 1.1.1.51, 1.1.1.62). Catalysed by 17beta-estradiol 17-dehydrogenase: HSD17B1; aldo-keto reductase family 1 member C3: AKR1C3; 17beta-estradiol 17-dehydrogenase / very-long-chain 3-oxoacyl-CoA reductase: HSD17B12; 17beta-estradiol 17-dehydrogenase / 3alpha(17beta)-hydroxysteroid dehydrogenase (NAD+): HSD17B2; 17beta-estradiol 17-dehydrogenase / all-trans-retinol dehydrogenase (NAD+) / 3alpha(17beta)-hydroxysteroid dehydrogenase (NAD+): HSD17B6; 17beta-estradiol 17-dehydrogenase / 3alpha(17beta)-hydroxysteroid dehydrogenase (NAD+) / 3-oxoacyl-[acyl-carrier protein] reductase alpha subunit: HSD17B8; 17beta-estradiol 17-dehydrogenase / 3beta-hydroxysteroid 3-dehydrogenase: HSD17B7.
Estradiol-17beta => 2-Hydroxyestradiol. Estradiol-17beta + H+ + Oxygen + NADH <=> 2-Hydroxyestradiol + NAD+ + H2O (R03088, EC 1.14.14.1). Catalysed by cytochrome P450 family 1 subfamily B1: CYP1B1 (483038).
2-Hydroxyestradiol => 2-Methoxy-17beta-estradiol. 2-Hydroxyestradiol + S-Adenosyl-L-methionine <=> 2-Methoxy-17beta-estradiol + S-Adenosyl-L-homocysteine (R04764, EC 2.1.1.6). Catalysed by catechol O-methyltransferase: COMT, 106560171.
2-Methoxy-17beta-estradiol => 2-Methoxy-estradiol-17beta 3-glucuronide. 2-Methoxy-17beta-estradiol + UDP-glucuronate <=> 2-Methoxy-estradiol-17beta 3-glucuronide + UDP (R04354, EC 2.4.1.17). Catalysed by glucuronosyltransferase: UGT1A6, 480777, 102154742, UGT2A3, 100688694, 100688473, 102154822.
Estradiol-17beta => Estriol. Estradiol-17beta + H+ + Oxygen + NADPH <=> Estriol + NADP+ + H2O (R03089, EC 1.14.14.1). Catalysed by cytochrome P450 family 1 subfamily A1: CYP1A1.
Estriol <=> 16alpha-Hydroxyestrone. Estriol + NAD+ <=> 16alpha-Hydroxyestrone + NADH + H+ (R04681, EC 1.1.1.62). Catalysed by 17beta-estradiol 17-dehydrogenase: HSD17B1; 17beta-estradiol 17-dehydrogenase / very-long-chain 3-oxoacyl-CoA reductase: HSD17B12; 17beta-estradiol 17-dehydrogenase / 3alpha(17beta)-hydroxysteroid dehydrogenase (NAD+): HSD17B2; 17beta-estradiol 17-dehydrogenase / all-trans-retinol dehydrogenase (NAD+) / 3alpha(17beta)-hydroxysteroid dehydrogenase (NAD+): HSD17B6; 17beta-estradiol 17-dehydrogenase / 3alpha(17beta)-hydroxysteroid dehydrogenase (NAD+) / 3-oxoacyl-[acyl-carrier protein] reductase alpha subunit: HSD17B8; 17beta-estradiol 17-dehydrogenase / 3beta-hydroxysteroid 3-dehydrogenase: HSD17B7.
Estriol <=> 16alpha-Hydroxyestrone. Estriol + NADP+ <=> 16alpha-Hydroxyestrone + NADPH + H+ (R04682, EC 1.1.1.62). Catalysed by 17beta-estradiol 17-dehydrogenase: HSD17B1; 17beta-estradiol 17-dehydrogenase / very-long-chain 3-oxoacyl-CoA reductase: HSD17B12; 17beta-estradiol 17-dehydrogenase / 3alpha(17beta)-hydroxysteroid dehydrogenase (NAD+): HSD17B2; 17beta-estradiol 17-dehydrogenase / all-trans-retinol dehydrogenase (NAD+) / 3alpha(17beta)-hydroxysteroid dehydrogenase (NAD+): HSD17B6; 17beta-estradiol 17-dehydrogenase / 3alpha(17beta)-hydroxysteroid dehydrogenase (NAD+) / 3-oxoacyl-[acyl-carrier protein] reductase alpha subunit: HSD17B8; 17beta-estradiol 17-dehydrogenase / 3beta-hydroxysteroid 3-dehydrogenase: HSD17B7.
Estriol => 16-Glucuronide-estriol. UDP-glucuronate + Estriol <=> UDP + 16-Glucuronide-estriol (R04683, EC 2.4.1.17). Catalysed by glucuronosyltransferase: UGT1A6, 480777, 102154742, UGT2A3, 100688694, 100688473, 102154822.
Estradiol-17beta => 2-Hydroxyestradiol. Estradiol-17beta + H+ + Oxygen + NADPH <=> 2-Hydroxyestradiol + NADP+ + H2O (R03090, EC 1.14.14.1). Catalysed by cytochrome P450 family 1 subfamily B1: CYP1B1.
Estradiol-17beta => Estradiol-17beta 3-glucuronide. Estradiol-17beta + UDP-glucuronate <=> Estradiol-17beta 3-glucuronide + UDP (R03091, EC 2.4.1.17). Catalysed by glucuronosyltransferase: UGT1A6, 480777, 102154742, UGT2A3, 100688694, 100688473, 102154822.
Testosterone => Testosterone glucuronide. Testosterone + UDP-glucuronate <=> Testosterone glucuronide + UDP (R02502, EC 2.4.1.17). Catalysed by glucuronosyltransferase: UGT1A6, 480777, 102154742, UGT2A3, 100688694, 100688473, 102154822.
Dehydroepiandrosterone => Androstenediol. Androstenediol + NADP+ <=> Dehydroepiandrosterone + NADPH + H+ (R03407, EC 1.1.1.51). Catalysed by aldo-keto reductase family 1 member C3: AKR1C3.
Dehydroepiandrosterone <=> 16alpha-Hydroxydehydroepiandrosterone. Dehydroepiandrosterone + H+ + Oxygen + NADPH <=> 16alpha-Hydroxydehydroepiandrosterone + NADP+ + H2O (R03408, EC 1.14.14.1, 1.14.14.-). Catalysed by cytochrome P450 family 1 subfamily A1: CYP1A1; cytochrome P450 family 1 subfamily A2: CYP1A2 (494010); cytochrome P450 family 2 subfamily B: CYP2B6 (474177); cytochrome P450 family 2 subfamily C: 100688697, CYP2C18 (415122); cytochrome P450 family 2 subfamily D: CYP2D15 (415120); cytochrome P450 family 2 subfamily E1: CYP2E1 (415128); cytochrome P450 family 3 subfamily A: CYP3A26, 489851.
16alpha-Hydroxydehydroepiandrosterone => 16alpha-Hydroxyandrost-4-ene-3,17-dione. 16alpha-Hydroxyandrost-4-ene-3,17-dione + H+ + NADH <=> 16alpha-Hydroxydehydroepiandrosterone + NAD+ (R04678, EC 1.1.1.145, 5.3.3.1). Catalysed by 3beta-hydroxy-Delta5-steroid dehydrogenase / steroid Delta-isomerase: HSD3B2.
Dehydroepiandrosterone => 7alpha-Hydroxydehydroepiandrosterone. Dehydroepiandrosterone + Oxygen + [Reduced NADPH---hemoprotein reductase] <=> 7alpha-Hydroxydehydroepiandrosterone + [Oxidized NADPH---hemoprotein reductase] + H2O (R08961, EC 1.14.14.23). Catalysed by cholesterol 7alpha-monooxygenase: CYP7A1 (486962).
Aldosterone => 11beta,21-Dihydroxy-3,20-oxo-5beta-pregnan-18-al. 11beta,21-Dihydroxy-3,20-oxo-5beta-pregnan-18-al + NADP+ <=> Aldosterone + NADPH + H+ (R03713, EC 1.3.1.3). Catalysed by 3-oxo-5-beta-steroid 4-dehydrogenase: AKR1D1.
Cortisone => 17alpha,21-Dihydroxy-5beta-pregnane-3,11,20-trione. 17alpha,21-Dihydroxy-5beta-pregnane-3,11,20-trione + NADP+ <=> Cortisone + NADPH + H+ (R02893, EC 1.3.1.3). Catalysed by 3-oxo-5-beta-steroid 4-dehydrogenase: AKR1D1.
Estrone 3-sulfate => Estrone. 3'-Phosphoadenylyl sulfate + Estrone <=> Adenosine 3',5'-bisphosphate + Estrone 3-sulfate (R02350, EC 2.8.2.4). Catalysed by estrone sulfotransferase: SULT1E1 (482182).
Tetrahydrocorticosterone => 3alpha,21-Dihydroxy-5beta-pregnane-11,20-dione. Tetrahydrocorticosterone + NADP+ <=> 3alpha,21-Dihydroxy-5beta-pregnane-11,20-dione + NADPH + H+ (R04840, EC 1.1.1.146). Catalysed by corticosteroid 11-beta-dehydrogenase isozyme 1: HSD11B1, HSD11B1L.

## Other genes on the map
DHRS11 (491129): dehydrogenase/reductase SDR family member 11 [K22970; EC 1.1.1.62, 1.1.1.270]

## Compounds on the reference map, across all species
Cholesterol; Androstenedione; Progesterone; Estrone; Androsterone; Testosterone; 5alpha-Androstane-3,17-dione; Cortisol; Cortisone; Estradiol-17beta; 18-Hydroxycorticosterone; 17alpha-Hydroxyprogesterone; Dehydroepiandrosterone; Aldosterone; Pregnenolone; Corticosterone; 4-Methylpentanal; Estradiol-17alpha; Estrone 3-sulfate; 11-Deoxycorticosterone; 5alpha-Pregnane-3,20-dione; 11alpha-Hydroxyprogesterone; 5beta-Androstane-3,17-dione; Androstan-3alpha,17beta-diol; Dihydrotestosterone; 6beta-Hydroxy-17beta-estradiol; 20alpha-Hydroxy-4-pregnen-3-one; Androstenediol; Etiocholanolone; 17alpha,20alpha-Dihydroxypregn-4-en-3-one; Dehydroepiandrosterone sulfate; Testololactone; 17alpha-Hydroxypregnenolone; 16alpha-Hydroxydehydroepiandrosterone; 16alpha-Hydroxyandrost-4-ene-3,17-dione; Estriol; 11beta-Hydroxyandrost-4-ene-3,17-dione; Adrenosterone; 19-Hydroxyandrost-4-ene-3,17-dione; 7alpha-Hydroxytestosterone; 5beta-Dihydrotestosterone; 19-Hydroxytestosterone; 19-Oxotestosterone; 7alpha-Hydroxyandrost-4-ene-3,17-dione; 19-Oxoandrost-4-ene-3,17-dione; 2-Hydroxyestrone; 2-Methoxyestrone; 16alpha-Hydroxyestrone; 2-Hydroxyestradiol; 2-Methoxy-17beta-estradiol; 17alpha,21-Dihydroxy-5beta-pregnane-3,11,20-trione; Tetrahydrocortisone; Dihydrocortisol; Urocortisol; 11beta,21-Dihydroxy-3,20-oxo-5beta-pregnan-18-al; 3alpha,11beta,21-Trihydroxy-20-oxo-5beta-pregnan-18-al; 11beta,21-Dihydroxy-5beta-pregnane-3,20-dione; Tetrahydrocorticosterone; 21-Hydroxy-5beta-pregnane-3,11,20-trione; 3alpha,21-Dihydroxy-5beta-pregnane-11,20-dione; 5beta-Pregnane-3,20-dione; Pregnanolone; Cortolone; Cortol; 3alpha,20alpha,21-Trihydroxy-5beta-pregnan-11-one; Pregnanediol; 21-Hydroxypregnenolone; 17alpha,21-Dihydroxypregnenolone; 11-Deoxycortisol; 11beta,17alpha,21-Trihydroxypregnenolone; 11-Dehydrocorticosterone; 21-Deoxycortisol; 11beta-Hydroxyprogesterone; 17alpha,20alpha-Dihydroxycholesterol; 20alpha-Hydroxycholesterol; 20alpha,22beta-Dihydroxycholesterol; 22(R)-Hydroxycholesterol; Estradiol-17beta 3-glucuronide; 16-Glucuronide-estriol; Estradiol-17beta 3-sulfate; 2-Methoxyestrone 3-sulfate; 2-Methoxyestradiol-17beta 3-sulfate; 2-Methoxy-estradiol-17beta 3-glucuronide; 2-Methoxyestrone 3-glucuronide; Estrone glucuronide; Testosterone glucuronide; Androsterone glucuronide; Etiocholan-3alpha-ol-17-one 3-glucuronide; Allopregnanolone; Allotetrahydrodeoxycorticosterone; 7alpha-Hydroxypregnenolone; Aldosterone hemiacetal; 5alpha-Dihydrodeoxycorticosterone; 5alpha-Pregnan-20alpha-ol-3-one; 5alpha-Pregnane-3alpha,20alpha-diol; Cholesterol sulfate; 3beta-Hydroxypregn-5-en-20-one sulfate; 7alpha-Hydroxydehydroepiandrosterone; 11beta,17beta-Dihydroxy-4-androsten-3-one; 5alpha-Pregnan-17alpha-ol-3,20-dione; 5alpha-Pregnane-3alpha,17alpha-diol-20-one

## Modules complete in this genome
Steroid hormone biosynthesis, cholesterol => pregnenolone => progesterone (M00107)
C21-Steroid hormone biosynthesis, progesterone => cortisol/cortisone (M00109)
C19/C18-Steroid hormone biosynthesis, pregnenolone => androstenedione => estrone (M00110)
C19-Steroid hormone biosynthesis (androgen backdoor pathway), pregnenolone => androsterone => dihydrotestosterone (M00977)
C19-Steroid hormone biosynthesis, pregnenolone => testosterone => dihydrotestosterone (M00976)

## Related pathways
Steroid biosynthesis

## References
Penning TM et al. Human 3alpha-hydroxysteroid dehydrogenase isoforms (AKR1C1-AKR1C4) of the aldo-keto reductase superfamily: functional plasticity and tissue distribution reveals roles in the inactivation and formation of male and female sex hormones. Biochem J 351:67-77 (2000) doi:10.1042/bj3510067
Tomlinson JW and Stewart PM. Cortisol metabolism and the role of 11beta-hydroxysteroid dehydrogenase. Best Pract Res Clin Endocrinol Metab 15:61-78 (2001) doi:10.1053/beem.2000.0119
Higaki Y et al. Selective and potent inhibitors of human 20alpha-hydroxysteroid dehydrogenase (AKR1C1) that metabolizes neurosteroids derived from progesterone. Chem Biol Interact 143-144:503-13 (2003) doi:10.1016/S0009-2797(02)00206-5
Thomas JL et al. Structure/function relationships responsible for coenzyme specificity and the isomerase activity of human type 1 3 beta-hydroxysteroid dehydrogenase/isomerase. J Biol Chem 278:35483-90 (2003) doi:10.1074/jbc.M304752200
Cavigelli SA et al. Frequent serial fecal corticoid measures from rats reflect circadian and ovarian corticosterone rhythms. J Endocrinol 184:153-63 (2005) doi:10.1677/joe.1.05935
Holmes MC and Seckl JR. The role of 11beta-hydroxysteroid dehydrogenases in the brain. Mol Cell Endocrinol 248:9-14 (2006) doi:10.1016/j.mce.2005.12.002
Matsunaga T et al. Multiplicity of mammalian reductases for xenobiotic carbonyl compounds. Drug Metab Pharmacokinet 21:1-18 (2006) doi:10.2133/dmpk.21.1
Morris DJ et al. Endogenous inhibitors (GALFs) of 11beta-hydroxysteroid dehydrogenase isoforms 1 and 2: derivatives of adrenally produced corticosterone and cortisol. J Steroid Biochem Mol Biol 104:161-8 (2007) doi:10.1016/j.jsbmb.2007.03.020
Sanai M et al. Rat NAD+-dependent 3alpha-hydroxysteroid dehydrogenase (AKR1C17): a member of the aldo-keto reductase family highly expressed in kidney cytosol. Arch Biochem Biophys 464:122-9 (2007) doi:10.1016/j.abb.2007.04.003
Ghayee HK and Auchus RJ. Basic concepts and recent developments in human steroid hormone biosynthesis. Rev Endocr Metab Disord 8:289-300 (2007) doi:10.1007/s11154-007-9052-2
